Pathway: Sulfoquinovose metabolism - Rahnella bonaserana
KEGG pathway rbon00566
Organism: Rahnella bonaserana (Prokaryotes > Bacteria > Enterobacteria > Rahnella)
Genes are placed on KEGG's reference pathway by orthology. The organism may not use every step.

## Sulfoquinovose degradation, sulfoglycolytic Embden-Meyerhof pathway, beta-sulfoquinovose => (S)-DHPS (module M01049, complete in this genome)
Step 1: 6-Sulfo-beta-D-quinovose <=> 6-Deoxy-6-sulfo-D-fructose (R10765, EC 5.3.1.31). Catalysed by sulfoquinovose isomerase: yihS (QNM34_09565).
Step 2: 6-Deoxy-6-sulfo-D-fructose => 6-Deoxy-6-sulfo-D-fructose 1-phosphate. ATP + 6-Deoxy-6-sulfo-D-fructose <=> ADP + 6-Deoxy-6-sulfo-D-fructose 1-phosphate (R10970, EC 2.7.1.184). Catalysed by sulfofructose kinase: QNM34_09550.
Step 3: 6-Deoxy-6-sulfo-D-fructose 1-phosphate => (2S)-3-Sulfolactaldehyde. 6-Deoxy-6-sulfo-D-fructose 1-phosphate <=> Glycerone phosphate + (2S)-3-Sulfolactaldehyde (R10760, EC 4.1.2.57). Catalysed by sulfofructosephosphate aldolase: yihT (QNM34_09560).
Step 4: (2S)-3-Sulfolactaldehyde => (2S)-2,3-Dihydroxypropane-1-sulfonate. (2S)-2,3-Dihydroxypropane-1-sulfonate + NAD+ <=> (2S)-3-Sulfolactaldehyde + NADH + H+ (R10719, EC 1.1.1.373). Catalysed by 4-hydroxybutyrate dehydrogenase / sulfolactaldehyde 3-reductase: yihU (QNM34_09555).

## Further reactions
(2R)-3-Sulfolactate <=> 3-Sulfopyruvate. (2R)-3-Sulfolactate + NAD+ <=> 3-Sulfopyruvate + NADH + H+ (R07136, EC 1.1.1.37). Catalysed by malate dehydrogenase: mdh (QNM34_02195).

## Other genes on the map
QNM34_09570: alpha-glucosidase [K15922; EC 3.2.1.199]

## Modules complete in this genome
Sulfoquinovose degradation, sulfoglycolytic Embden-Meyerhof pathway, beta-sulfoquinovose => (S)-DHPS (M01049)
